A KEGG organism pathway
Organism: Onychostruthus taczanowskii (white-rumped snowfinch) (Eukaryotes > Animals > Birds > Passeriformes)
Genes are placed on KEGG's reference pathway by orthology. The organism may not use every step.

Interactions and regulation (reference wiring, genes placed by orthology):
The complex of ATRIP + ATR phosphorylates FANCM, FANCA, FANCG and FANCI.
FANCM binds FAAP24 and CENPS/CENPX.
FAAP24 binds TELO2.
TELO2 activates ATR.
ATR phosphorylates BRCA1.
The complex of USP1 + WDR48 inhibits FANCL.
The complex of FANCM + FANCG + FANCL + FAAP100 + FANCA + FANCB + UBE2T + CENPS/CENPX + FANCC + FAAP24 + HES1/HES4 + FANCE + FANCF ubiquitinates FANCI and FANCD2.
FANCD2 activates BRCA2 and FAN1.
BRCA2 activates RAD51.
FAN1 activates the complex of MLH1 + PMS2.
The complex of BLM + RMI1 + RMI2 + TOP3A/TOP3B binds FANCM and RPA1/RPA2/RPA3.
BRIP1 binds the complex of PALB2 + BRCA2.
BRIP1 activates the complex of MLH1 + PMS2.
The complex of PALB2 + BRCA2 activates RAD51C.

Genes:
REV3L (121341385): DNA polymerase zeta catalytic subunit isoform X1 [K02350; EC 2.7.7.7]
TOP3A (121334487): DNA topoisomerase 3-alpha [K03165; EC 5.6.2.1]
TOP3B (121338954): DNA topoisomerase 3-beta-1 [K03165; EC 5.6.2.1]
POLH (121335745): DNA polymerase eta isoform X1 [K03509; EC 2.7.7.7]
POLK (121341219): DNA polymerase kappa isoform X1 [K03511; EC 2.7.7.7]
REV1 (121343114): DNA repair protein REV1 [K03515; EC 2.7.7.-]
RAD51 (121335704): DNA repair protein RAD51 homolog 1 isoform X1 [K04482]
HES1 (121341122): transcription factor HES-1 [K06054]
HES4 (121343959): transcription factor HES-4 isoform X1 [K06054]
ATR (121341120): serine/threonine-protein kinase ATR [K06640; EC 2.7.11.1]
RPA1 (121345843): replication protein A 70 kDa DNA-binding subunit [K07466]
MLH1 (121337670): DNA mismatch repair protein MLH1 [K08734]
BRCA2 (121342040): breast cancer type 2 susceptibility protein [K08775]
SLX4 (121338102): structure-specific endonuclease subunit SLX4 isoform X1 [K10484]
BRCA1 (121347721): breast cancer type 1 susceptibility protein [K10605; EC 2.3.2.27]
FANCL (121342670): E3 ubiquitin-protein ligase FANCL isoform X1 [K10606; EC 2.3.2.27]
RPA2 (121342828): replication factor A2 [K10739]
RPA3 (121337979): replication factor A3 [K10740]
ERCC4 (121334610): DNA excision repair protein ERCC-4 [K10848; EC 3.1.-.-]
ERCC1 (121344644): DNA excision repair protein ERCC-1 [K10849]
PMS2 (121334356): DNA mismatch repair protein PMS2 [K10858]
RAD51C (121347008): RAD51-like protein 2 [K10870]
FANCA (121334025): fanconi anemia group A protein [K10888]
FANCB (121342250): fanconi anemia group B protein [K10889]
FANCC (121333262): fanconi anemia group C protein [K10890]
FANCD2 (121347232): fanconi anemia group D2 protein [K10891]
FANCE (121347995): fanconi anemia group E protein [K10892]
FANCF (121333696): fanconi anemia group F protein [K10893]
FANCG (121345287): fanconi anemia group G protein [K10894]
FANCI (121343457): fanconi anemia group I protein [K10895]
FANCM (121339052): fanconi anemia group M protein [K10896]
PALB2 (121334686): partner and localizer of BRCA2 [K10897]
FAAP24 (121331635): fanconi anemia-associated protein [K10898]
BLM (121343670): Bloom syndrome protein isoform X1 [K10901; EC 5.6.2.4]
ATRIP (121347112): ATR interacting protein [K10905]
RMI1 (121332029): RecQ-mediated genome instability protein 1 [K10990]
FAAP100 (121338259): fanconi anemia core complex 100 kDa subunit [K10993]
TELO2 (121338019): telomere length regulation protein TEL2 homolog isoform X1 [K11137]
CENPS (121343986): centromere protein S isoform X1 [K11511]
USP1 (121344911): ubiquitin carboxyl-terminal hydrolase 1 isoform X1 [K11832; EC 3.4.19.12]
UBE2T (121345594): ubiquitin-conjugating enzyme E2 T isoform X1 [K13960; EC 2.3.2.23]
121340525: structure-specific endonuclease subunit SLX1 [K15078; EC 3.6.1.-]
CENPX (121338231): centromere protein X [K15360]
WDR48 (121338007): WD repeat-containing protein 48 [K15361]
BRIP1 (121347056): Fanconi anemia group J protein isoform X1 [K15362; EC 5.6.2.3]
FAN1 (121343303): fanconi-associated nuclease 1 [K15363; EC 3.1.21.-, 3.1.4.1]
RMI2 (121334428): RecQ-mediated genome instability protein 2 [K15365]
POLN (121335134): DNA polymerase nu [K16618; EC 2.7.7.7]

The pathway described above: Fanconi anemia pathway - Onychostruthus taczanowskii (white-rumped snowfinch)
KEGG pathway otc03460
Class: Genetic Information Processing > Replication and repair
